Organism: Adhaeribacter radiodurans KUDC8001, genome GCF_014075995.1 (Bacteroidota); 10 of 12 orthologous groups of one pathway present.

- ArgA, N-acetylglutamate synthase (COG1246; EC 2.3.1.1): HUW48_RS00140 (WP_182411458.1, 150 aa), HUW48_RS02355 (WP_182414146.1, 145 aa), HUW48_RS22855 (WP_182413133.1, 151 aa), HUW48_RS26240 (WP_182413750.1, 147 aa)
  L-glutamate + acetyl-CoA = N-acetyl-L-glutamate + CoA + H(+)
- ArgB, N-acetylglutamate kinase (COG0548; EC 2.7.2.8): HUW48_RS11445 (WP_182415795.1, 264 aa)
  N-acetyl-L-glutamate + ATP = N-acetyl-L-glutamyl 5-phosphate + ADP
- ArgC, N-acetyl-gamma-glutamylphosphate reductase (COG0002; EC 1.2.1.38): HUW48_RS11430 (WP_182415792.1, 328 aa)
  N-acetyl-L-glutamate 5-semialdehyde + phosphate + NADP(+) = N-acetyl-L-glutamyl 5-phosphate + NADPH + H(+)
- ArgD, Acetylornithine aminotransferase (COG4992; EC 2.6.1.11;EC 2.6.1.17): HUW48_RS04090 (WP_182414460.1, 412 aa), HUW48_RS11435 (WP_182415793.1, 380 aa), HUW48_RS17635 (WP_182412193.1, 397 aa)
  N(2)-acetyl-L-ornithine + 2-oxoglutarate = N-acetyl-L-glutamate 5-semialdehyde + L-glutamate; N-succinyl-(2S,6S)-2,6-diaminopimelate + 2-oxoglutarate = (S)-2-succinylamino-6-oxoheptanedioate + L-glutamate
- ArgE, Acetylornithine deacetylase (COG0624; EC 3.5.1.16): HUW48_RS11455 (WP_182415797.1, 355 aa), HUW48_RS23400 (WP_182413237.1, 456 aa)
  N(2)-acetyl-L-ornithine + H2O = L-ornithine + acetate
- CarA, Carbamoylphosphate synthase small subunit (COG0505; EC 6.3.5.5): HUW48_RS20405 (WP_182412701.1, 367 aa)
  hydrogencarbonate + L-glutamine + 2 ATP + H2O = carbamoyl phosphate + L-glutamate + 2 ADP + phosphate + 2 H(+)
- CarB, Carbamoylphosphate synthase large subunit (COG0458; EC 6.3.5.5): HUW48_RS04520 (WP_182414538.1, 321 aa), HUW48_RS13445 (WP_182416161.1, 633 aa), HUW48_RS23530 (WP_182413261.1, 937 aa)
  hydrogencarbonate + L-glutamine + 2 ATP + H2O = carbamoyl phosphate + L-glutamate + 2 ADP + phosphate + 2 H(+)
- ArgF, Ornithine carbamoyltransferase (COG0078; EC 2.1.3.3): HUW48_RS11440 (WP_182415794.1, 316 aa)
  carbamoyl phosphate + L-ornithine = L-citrulline + phosphate + H(+)
- ArgG, Argininosuccinate synthase (COG0137; EC 6.3.4.5): HUW48_RS11425 (WP_182415791.1, 395 aa)
  L-citrulline + L-aspartate + ATP = 2-(N(omega)-L-arginino)succinate + AMP + diphosphate + H(+)
- ArgH, Argininosuccinate lyase (COG0165; EC 4.3.2.1): HUW48_RS11460 (WP_182415798.1, 444 aa)
  2-(N(omega)-L-arginino)succinate = fumarate + L-arginine
Not found in this genome: ArgJ (COG1364), ArgD (COG0160)

Pathway or system: Arginine biosynthesis.
